Organism: Chromochloris zofingiensis
Source: CzofingiensisCyc enzyme list, placed on PMN pathways by enzyme name (computationally predicted pathway/genome database)

Steps:
1. dioxygen + myo-inositol => aldehydo-D-glucuronate + H+ + H2O (EC 1.13.99.1)
   enzyme: myo-inositol oxygenase, encoded by Cz09g12040, Cz06g11260
2. D-glucopyranuronate + ATP => α-D-glucuronate 1-phosphate + ADP + H+ (EC 2.7.1.43)
   enzyme: glucuronokinase, encoded by Cz10g09080
3. H+ + α-D-glucuronate 1-phosphate + UTP <=> UDP-α-D-glucuronate + diphosphate (EC 2.7.7.44)
   enzyme: glucuronate-1-phosphate uridylyltransferase, encoded by Cz03g22120

Genes (4): Cz09g12040, Cz06g11260, Cz10g09080, Cz03g22120

This is the pathway UDP-α-D-glucuronate biosynthesis (from myo-inositol)

Identifier: PWY-4841
Synonyms: UDP-D-GlcA biosynthesis; UDP-D-glucuronic acid biosynthesis; inositol oxidation pathway
Pathway class: Cyclitol Degradation; UDP-sugar Biosynthesis
Linked pathways: UDP-α-D-glucuronate -> UDP-α-D-galacturonate biosynthesis I (from UDP-D-glucuronate) -> UDP-α-D-xylose biosynthesis
Evidence in the reference record: experimental
References: PMID 14976233, 15660207, 11554483, 5570433

Summary (from the reference record of this pathway):
General Background In plants, a large amount of the cell-wall biomass is derived from the precursor UDP-glucuronate (UDP-GlcA) through the complex interconversion of nucleotide sugars (for review see [PMID 15134748]). UDP-GlcA is converted to a number of other sugars including UDP-galacturonate, UDP-xylose and UDP-arabinose. UDP-GlcA is synthesized in plants via two independent routes. The more predominant route involves the direct oxidation of UDP-glucose by UDP-glucose dehydrogenase (see UDP-α-D-glucose + H2O + 2 NAD+ => UDP-α-D-glucuronate + 2 NADH + 3 H+). A second pathway (this pathway) however has been described in plants and relies on the oxygenation of myo-inositol. Free myo-inositol is synthesized from glucose-6-phosphate, phytate or acquired from exogenous sources. Key Notes on the Enzymes: Within the inositol oxygenase pathway, myo-inositol is converted into free GlcA by myo-inositol oxygenase (MIOX, EC 1.13.99.1). This enzyme is a key committing step in the pathway as it catalyzes the thermodynamically irreversible oxygenative cleavage of myo-inositol to GlcA. The second step of the pathway involves the conversion of GlcA into GlcA 1-phosphate. This reaction is catalyzed by a glucuronokinase in the presence of ATP and Mg2+. This catalytic activity has been reported in several plants (for example, Zea mays, Nicotiana tabacum, and Glycine max ). It was first characterized in more detail only in Phaseolus aureus and Lilium longifolium [PMID 192151, 13661996], but work on the latter enzyme eventually allowed for the identification of a full-length functional glucuronokinase in Arabidopsis thaliana [PMID 19951951]. The last step of the pathway is catalyzed by enzymes with UDP-glucuronate pyrophosphate activity. One enzyme partially purified from barley seedlings was shown to catalyze the conversion of GlcA 1-phosphate into UDP-GlcA [PMID 5570433]. The study of this enzyme suggested that the production of UDP-GlcA from myo-inositol might be the predominant route in young barley seedlings. A second enzyme isolated from pea sprouts was also shown to catalyze this reaction. Interestingly, this enzyme was able to convert a wide range of monosaccharides 1-phosphate to their activated UDP-sugar form. This enzyme was postulated to be involved in the formation of UDP-sugars at the end of salvage pathways in higher plants [PMID 15326166].
